Organism: Microthlaspi erraticum. Proteins placed by automatic annotation (unreviewed entries).

Member: 3-hydroxyisobutyrate dehydrogenase (EC 1.1.1.31). Genes: MERR_LOCUS41823 (A0A6D2KNI1)
  3-hydroxy-2-methylpropanoate + NAD(+) = 2-methyl-3-oxopropanoate + NADH + H(+) [RHEA:17681]

Pathway: L-valine degradation (amino-acid degradation) in Microthlaspi erraticum.
